Chloroalkane and chloroalkene degradation - Streptomyces seoulensis
KEGG pathway sseo00625
Organism: Streptomyces seoulensis (Prokaryotes > Bacteria > Actinomycetota > Streptomyces)
The steps and any description are KEGG's general ones. This genome's genes are matched to them by orthology.
Class: Metabolism > Xenobiotics biodegradation and metabolism

## Reactions
Formaldehyde => Formate. Formaldehyde + NAD+ + H2O <=> Formate + NADH + H+ (R00604, EC 1.2.1.46). Catalysed by glutathione-independent formaldehyde dehydrogenase: D0Z67_02880.
Chloroacetaldehyde => Chloroacetic acid. Chloroacetaldehyde + NAD+ + H2O <=> Chloroacetic acid + NADH + H+ (R05286, EC 1.2.1.3). Catalysed by aldehyde dehydrogenase (NAD+): D0Z67_18250, D0Z67_25610, D0Z67_16060.
trans-3-Chloro-2-propene-1-ol => trans-3-Chloroallyl aldehyde. trans-3-Chloro-2-propene-1-ol + NAD+ <=> trans-3-Chloroallyl aldehyde + NADH + H+ (R05233, EC 1.1.1.1). Catalysed by S-(hydroxymethyl)glutathione dehydrogenase / alcohol dehydrogenase: D0Z67_05470; alcohol dehydrogenase, propanol-preferring: D0Z67_25330.
trans-3-Chloroallyl aldehyde => trans-3-Chloroacrylic acid. trans-3-Chloroallyl aldehyde + H2O <=> trans-3-Chloroacrylic acid + 2 H+ (R05237, EC 1.2.1.3). Catalysed by aldehyde dehydrogenase (NAD+): D0Z67_18250, D0Z67_25610, D0Z67_16060.
cis-3-Chloro-2-propene-1-ol => cis-3-Chloroallyl aldehyde. cis-3-Chloro-2-propene-1-ol + NAD+ <=> cis-3-Chloroallyl aldehyde + NADH + H+ (R05234, EC 1.1.1.1). Catalysed by S-(hydroxymethyl)glutathione dehydrogenase / alcohol dehydrogenase: D0Z67_05470; alcohol dehydrogenase, propanol-preferring: D0Z67_25330.
cis-3-Chloroallyl aldehyde => cis-3-Chloroacrylic acid. cis-3-Chloroallyl aldehyde + H2O <=> cis-3-Chloroacrylic acid + 2 H+ (R05238, EC 1.2.1.3). Catalysed by aldehyde dehydrogenase (NAD+): D0Z67_18250, D0Z67_25610, D0Z67_16060.
